# angiotensin signaling pathway

Organism: Sus scrofa
Source: Rat Genome Database Pathway Ontology annotations
Evidence codes: ISO sequence orthology

Angiotensin peptides Ang II, Ang III, Ang IV and Ang (1-7) generated from a single precursor protein - angiotensinogen - regulate an array of physiological and pathophysiological processes.

Genes annotated directly (1):
- AGT (angiotensinogen): ISO PMID:12676165

Further genes annotated to more specific terms (38):
- OLR1 (oxidized low density lipoprotein receptor 1)
- GRK6 (G protein-coupled receptor kinase 6)
- RGS2 (regulator of G protein signaling 2)
- GRK5 (G protein-coupled receptor kinase 5)
- PLA2G6 (phospholipase A2 group VI)
- CNKSR1 (connector enhancer of kinase suppressor of Ras 1)
- ENPEP (glutamyl aminopeptidase)
- MAS1 (MAS1 proto-oncogene, G protein-coupled receptor)
- GNA11 (G protein subunit alpha 11)
- LNPEP (leucyl and cystinyl aminopeptidase)
- SLC9A6 (solute carrier family 9 member A6)
- ANPEP (alanyl aminopeptidase, membrane)
- CCL2 (chemokine (C-C motif) ligand 2)
- PRKCZ (protein kinase C zeta)
- DUSP1 (dual specificity phosphatase 1)
- GRK2 (G protein-coupled receptor kinase 2)
- PDPK1 (3-phosphoinositide dependent protein kinase 1)
- AGTRAP (angiotensin II receptor associated protein)
- ARRB2 (arrestin beta 2)
- AGTR1 (angiotensin II receptor type 1)
- AGTR2 (angiotensin II receptor type 2)
- GRK3 (G protein-coupled receptor kinase 3)
- JAK2 (Janus kinase 2)
- ARRB1 (arrestin beta 1)
- PTPN6 (protein tyrosine phosphatase non-receptor type 6)
- TYK2 (tyrosine kinase 2)
- MTUS1 (microtubule associated scaffold protein 1)
- TIMP3 (TIMP metallopeptidase inhibitor 3)
- RNPEP (arginyl aminopeptidase)
- ERBB3 (erb-b2 receptor tyrosine kinase 3)
- ACE2 (angiotensin converting enzyme 2)
- GNAQ (G protein subunit alpha q)
- ZBTB16 (zinc finger and BTB domain containing 16)
- MME (membrane metalloendopeptidase)
- ARAP1 (ArfGAP with RhoGAP domain, ankyrin repeat and PH domain 1)
- GNAI3 (G protein subunit alpha i3)
- GNAI2 (G protein subunit alpha i2)
- ACE (angiotensin I converting enzyme)

Identifier: PW:0000245
Parent terms: is a peptide and protein hormone signaling pathway; part of renin-angiotensin cascade pathway
Child terms with annotated genes: angiotensin II signaling pathway (32); angiotensin III signaling pathway (4); angiotensin IV signaling pathway (4); angiotensin (1-7) signaling pathway (5)
